Organism: Trifolium pratense
Source: MapMan bin assignment (PLAZA 5.0)

Genes assigned to this bin (1):
- TPR.G9217

MapMan bin: Protein biosynthesis > ribosome biogenesis > large ribosomal subunit (LSU) > LSU processome > pre-60S ribosomal subunit nuclear assembly > regulatory GTPase (NOG1)
Identifier: 17.1.2.2.1.14
Parent bin: Protein biosynthesis > ribosome biogenesis > large ribosomal subunit (LSU) > LSU processome > pre-60S ribosomal subunit nuclear assembly
